A KEGG organism pathway
Organism: Paenibacillus glucanolyticus (Prokaryotes > Bacteria > Bacilli > Paenibacillus)
The steps and any description are KEGG's general ones. This genome's genes are matched to them by orthology.
Only part of this genome's gene assignments is listed here.

## Reactions
* Sulfate <=> Adenylyl sulfate. ATP + Sulfate <=> Diphosphate + Adenylyl sulfate (R00529, EC 2.7.7.4). Catalysed by sulfate adenylyltransferase: sat (A3958_06445).

## Other genes on the map
* A3958_02850: hypothetical protein [K15553]
* A3958_23990: sulfonate ABC transporter substrate-binding protein [K15553]
* A3958_03675: sulfate ABC transporter substrate-binding protein [K23163]

This pathway is Sulfur metabolism - Paenibacillus glucanolyticus.
KEGG pathway pglu00920
Class: Metabolism > Energy metabolism

Sulfur is an essential element for life and the metabolism of organic sulfur compounds plays an important role in the global sulfur cycle. Sulfur occurs in various oxidation states ranging from +6 in sulfate to -2 in sulfide (H2S). Sulfate reduction can occur in both an energy consuming assimilatory pathway and an energy producing dissimilatory pathway. The assimilatory pathway, which is found in a wide range of organisms, produces reduced sulfur compounds for the biosynthesis of S-containing amino acids and does not lead to direct excretion of sulfide. In the dissimilatory pathway, which is restricted to obligatory anaerobic bacterial and archaeal lineages, sulfate (or sulfur) is the terminal electron acceptor of the respiratory chain producing large quantities of inorganic sulfide. Both pathways start from the activation of sulfate by reaction with ATP to form adenylyl sulfate (APS). In the assimilatory pathway APS is converted to 3'-phosphoadenylyl sulfate (PAPS) and then reduced to sulfite, and sulfite is further reduced to sulfide by the assimilatory sulfite reductase. In the dissimilatory pathway APS is directly reduced to sulfite, and sulfite is further reduced to sulfide by the dissimilatory sulfite reductase. The capacity for oxidation of sulfur is quite widespread among bacteria and archaea, comprising phototrophs and chemolithoautotrophs. The SOX (sulfur-oxidation) system is a well-known sulfur oxidation pathway and is found in both photosynthetic and non-photosynthetic sulfur-oxidizing bacteria. Green sulfur bacteria and purple sulfur bacteria carry out anoxygenic photosynthesis with reduced sulfur compounds such as sulfide and elemental sulfur, as well as thiosulfate (in some species with the SOX system), as the electron donor for photoautotrophic growth. In some chemolithoautotrophic sulfur oxidizers (such as Thiobacillus denitrificans), it has been suggested that dissimilatory sulfur reduction enzymes operate in the reverse direction, forming a sulfur oxidation pathway from sulfite to APS and then to sulfate.
